# Photosynthesis > photophosphorylation > pseudo-cyclic electron flow > flavodiiron protein

Organism: Ostreococcus lucimarinus
Source: MapMan bin assignment (Mercator4 X4, Ensembl Plants 39)

Genes assigned to this bin (2):
- Dfa1 (Diflavin flavoprotein A 1-like protein)
- OSTLU_36317 (predicted protein)

Identifier: 1.1.7.1
Parent bin: Photosynthesis > photophosphorylation > pseudo-cyclic electron flow
